Purine and Pyrimidine Biosynthesis in Endozoicomonas elysicola DSM 22380
Subsystem of EMBL GEMs Endozoicomonas elysicola DSM 22380, a genome-scale metabolic model of Endozoicomonas elysicola DSM 22380. It holds 24 reactions and 22 genes.
The model file names no subsystems; reactions are grouped by the subsystem or pathway that their identifiers have in BiGG, VMH, KEGG or MetaCyc, so a group may be only a fragment of its pathway.

reaction | equation | compartment | EC | gene rule | PMID
Aspartate carbamoyltransferase | L-Aspartate + Carbamoyl phosphate -> N-Carbamoyl-L-aspartate + H+ + Phosphate | cytosol | 2.1.3.2 | WP_020581712.1 or (WP_020581712.1 and WP_020581713.1) | -
Dihydroorotase | (S)-Dihydroorotate + H2O <-> N-Carbamoyl-L-aspartate + H+ | cytosol | 3.5.2.3 | WP_020584830.1 | -
CTP synthase (glutamine) | ATP + L-Glutamine + H2O + UTP -> ADP + CTP + L-Glutamate + 2 H+ + Phosphate | cytosol | 6.3.4.2 | WP_020584370.1 | -
Dihydoorotic acid dehydrogenase (quinone8) | (S)-Dihydroorotate + Ubiquinone-8 -> Orotate + Ubiquinol-8 | cytosol | - | WP_020583942.1 | -
Orotate phosphoribosyltransferase | Orotidine 5'-phosphate + Diphosphate <-> Orotate + 5-Phospho-alpha-D-ribose 1-diphosphate | cytosol | 2.4.2.10 | WP_020582129.1 | -
Glutamine phosphoribosyldiphosphate amidotransferase | L-Glutamine + H2O + 5-Phospho-alpha-D-ribose 1-diphosphate -> L-Glutamate + Diphosphate + 5-Phospho-beta-D-ribosylamine | cytosol | 2.4.2.14 | WP_020584516.1 | -
Phosphoribosylglycinamide synthase | ATP + Glycine + 5-Phospho-beta-D-ribosylamine <-> ADP + N1-(5-Phospho-D-ribosyl)glycinamide + H+ + Phosphate | cytosol | 6.3.4.13 | WP_020580650.1 | -
Phosphoribosylglycinamide formyltransferase | 10-Formyltetrahydrofolate + N1-(5-Phospho-D-ribosyl)glycinamide <-> N2-Formyl-N1-(5-phospho-D-ribosyl)glycinamide + H+ + 5,6,7,8-Tetrahydrofolate | cytosol | 2.1.2.2 | WP_020584822.1 | -
Phosphoribosylformylglycinamidine synthase | ATP + N2-Formyl-N1-(5-phospho-D-ribosyl)glycinamide + L-Glutamine + H2O -> ADP + 2-(Formamido)-N1-(5-phospho-D-ribosyl)acetamidine + L-Glutamate + H+ + Phosphate | cytosol | 6.3.5.3 | WP_020585057.1 | -
Phosphoribosylaminoimidazole synthase | ATP + 2-(Formamido)-N1-(5-phospho-D-ribosyl)acetamidine -> ADP + 5-amino-1-(5-phospho-D-ribosyl)imidazole + 2 H+ + Phosphate | cytosol | 6.3.3.1 | WP_020584821.1 | -
Phosphoribosylaminoimidazolecarboxamide formyltransferase | 10-Formyltetrahydrofolate + 5-Amino-1-(5-Phospho-D-ribosyl)imidazole-4-carboxamide <-> 5-Formamido-1-(5-phospho-D-ribosyl)imidazole-4-carboxamide + 5,6,7,8-Tetrahydrofolate | cytosol | 2.1.2.3 | WP_020580648.1 | -
IMP cyclohydrolase | H2O + IMP <-> 5-Formamido-1-(5-phospho-D-ribosyl)imidazole-4-carboxamide | cytosol | 3.5.4.10 | WP_020580648.1 | -
GAR transformylase-T | ATP + Formate + N1-(5-Phospho-D-ribosyl)glycinamide -> ADP + N2-Formyl-N1-(5-phospho-D-ribosyl)glycinamide + H+ + Phosphate | cytosol | 2.1.2.- | WP_020584781.1 | -
Dihydroorotic acid (menaquinone-8) | (S)-Dihydroorotate + Menaquinone 8 -> Menaquinol 8 + Orotate | cytosol | - | WP_020583942.1 | -
Dihydoorotic acid dehydrogenase  irreversible | (S)-Dihydroorotate + O2 -> Hydrogen peroxide + Orotate | cytosol | 1.3.99.11 | WP_020583942.1 | -
Orotidine-5'-phosphate decarboxylase | H+ + Orotidine 5'-phosphate -> CO2 + UMP | cytosol | 4.1.1.23 | WP_020582025.1 | -
Phosphoribosylaminoimidazolesuccinocarboxamide synthase | 5-amino-1-(5-phospho-D-ribosyl)imidazole-4-carboxylate + L-Aspartate + ATP -> (S)-2-[5-Amino-1-(5-phospho-D-ribosyl)imidazole-4-carboxamido]succinate + ADP + H+ + Phosphate | cytosol | 6.3.2.6 | WP_020584739.1 | -
Adenylosuccinate lyase | (S)-2-[5-Amino-1-(5-phospho-D-ribosyl)imidazole-4-carboxamido]succinate <-> 5-Amino-1-(5-Phospho-D-ribosyl)imidazole-4-carboxamide + Fumarate | cytosol | 4.3.2.2 | WP_020583456.1 | -
Adenylsuccinate lyase | N6-(1,2-Dicarboxyethyl)-AMP <-> AMP + Fumarate | cytosol | 4.3.2.2 | WP_020583456.1 | -
Adenylosuccinate synthase | L-Aspartate + GTP + IMP -> N6-(1,2-Dicarboxyethyl)-AMP + GDP + 2 H+ + Phosphate | cytosol | 6.3.4.4 | WP_020584264.1 | -
GMP reductase | GMP + 2 H+ + NADPH -> IMP + NADP+ + Ammonium | cytosol | 1.7.1.7 | WP_020582730.1 | -
IMP dehydrogenase | H2O + IMP + NAD+ -> H+ + NADH + Xanthosine 5'-phosphate | cytosol | 1.1.1.205 | WP_020580581.1 or WP_020583170.1 | -
GMP synthase | ATP + Ammonium + Xanthosine 5'-phosphate -> AMP + GMP + 2 H+ + Diphosphate | cytosol | 6.3.5.2 | WP_020584731.1 | -
GMP synthase | ATP + L-Glutamine + H2O + Xanthosine 5'-phosphate -> AMP + L-Glutamate + GMP + 2 H+ + Diphosphate | cytosol | 6.3.5.2 | WP_020583171.1 or WP_020584731.1 | -